Pathway: Biosynthesis of unsaturated fatty acids - Dechloromonas sp. HYN0024
KEGG pathway dey01040
Organism: Dechloromonas sp. HYN0024 (Prokaryotes > Bacteria > Betaproteobacteria > Dechloromonas)
Genes are placed on KEGG's reference pathway by orthology. The organism may not use every step.
Class: Metabolism > Lipid metabolism

Reactions:
  Palmitoyl-CoA => Hexadecanoic acid. Palmitoyl-CoA + H2O <=> CoA + Hexadecanoic acid (R01274, EC 3.1.2.2, 3.1.2.-). Catalysed by acyl-CoA thioesterase I: HYN24_06425; acyl-CoA thioesterase: HYN24_01755.
